A KEGG organism pathway
Organism: Linepithema humile (Argentine ant) (Eukaryotes > Animals > Insects > Hymenoptera)
Projected from a reference pathway through KEGG orthologs, so not all of it need apply to this organism.

## Reactions
- 1-(1-Alkenyl)-sn-glycero-3-phosphocholine => sn-Glycero-3-phosphocholine. 1-(1-Alkenyl)-sn-glycero-3-phosphocholine + H2O <=> Aldehyde + sn-Glycero-3-phosphocholine (R02745, EC 3.3.2.2). Catalysed by alkenylglycerophosphocholine hydrolase: 105671824.
- sn-Glycero-3-phosphoethanolamine => 1-(1-Alkenyl)-sn-glycero-3-phosphoethanolamine. 1-(1-Alkenyl)-sn-glycero-3-phosphoethanolamine + H2O <=> Aldehyde + sn-Glycero-3-phosphoethanolamine (R03415, EC 3.3.2.2). Catalysed by alkenylglycerophosphocholine hydrolase: 105671824.
- O-1-Alk-1-enyl-2-acyl-sn-glycero-3-phosphoethanolamine => 1-(1-Alkenyl)-sn-glycero-3-phosphoethanolamine. O-1-Alk-1-enyl-2-acyl-sn-glycero-3-phosphoethanolamine + H2O <=> 1-(1-Alkenyl)-sn-glycero-3-phosphoethanolamine + Carboxylate (R07379, EC 3.1.1.4). Catalysed by secretory phospholipase A2: 105669288, 105669710, 105669832, 105672262, GXIVsPLA2 (105676974), Pla2 (105678177), 136998440, 136998461, 136998495; phospholipase B1, membrane-associated: 105670414.
- 1-(1-Alkenyl)-sn-glycero-3-phosphoethanolamine => 1-(1-Alkenyl)-sn-glycero-3-phosphate. 1-(1-Alkenyl)-sn-glycero-3-phosphoethanolamine + H2O <=> 1-(1-Alkenyl)-sn-glycero-3-phosphate + Ethanolamine (R07388, EC 3.1.4.39). Catalysed by lysophospholipase D: 105673340.
- O-1-Alk-1-enyl-2-acyl-sn-glycero-3-phosphoethanolamine <=> 1-Alkenyl-2-acylglycerol. O-1-Alk-1-enyl-2-acyl-sn-glycero-3-phosphoethanolamine + CMP <=> 1-Alkenyl-2-acylglycerol + CDP-ethanolamine (R07384, EC 2.7.8.1). Catalysed by ethanolaminephosphotransferase: 105667563; choline/ethanolamine phosphotransferase: bbc (105672484).
- O-1-Alk-1-enyl-2-acyl-sn-glycero-3-phosphoethanolamine => 2-Acyl-1-(1-alkenyl)-sn-glycero-3-phosphate. O-1-Alk-1-enyl-2-acyl-sn-glycero-3-phosphoethanolamine + H2O <=> 2-Acyl-1-(1-alkenyl)-sn-glycero-3-phosphate + Ethanolamine (R07385, EC 3.1.4.4). Catalysed by phospholipase D1/2: Pld (105672039); phospholipase D3/4: 105673083.
- 1-Alkyl-2-acetyl-sn-glycerol => 2-Acetyl-1-alkyl-sn-glycero-3-phosphocholine. CDP-choline + 1-Alkyl-2-acetyl-sn-glycerol <=> CMP + 2-Acetyl-1-alkyl-sn-glycero-3-phosphocholine (R04321, EC 2.7.8.2). Catalysed by choline/ethanolamine phosphotransferase: bbc.
- 2-Acetyl-1-alkyl-sn-glycero-3-phosphocholine => 1-Organyl-2-lyso-sn-glycero-3-phosphocholine. 2-Acetyl-1-alkyl-sn-glycero-3-phosphocholine + H2O <=> 1-Organyl-2-lyso-sn-glycero-3-phosphocholine + Acetate (R04452, EC 3.1.1.47). Catalysed by platelet-activating factor acetylhydrolase IB subunit alpha: Lis-1 (105668399).
- 1-Organyl-2-lyso-sn-glycero-3-phosphocholine => 2-Acetyl-1-alkyl-sn-glycero-3-phosphocholine. Acetyl-CoA + 1-Organyl-2-lyso-sn-glycero-3-phosphocholine <=> CoA + 2-Acetyl-1-alkyl-sn-glycero-3-phosphocholine (R03437, EC 2.3.1.67). Catalysed by lysophosphatidylcholine acyltransferase / lyso-PAF acetyltransferase: LPCAT (105679165).
- 1-Organyl-2-lyso-sn-glycero-3-phosphocholine => 1-Radyl-2-acyl-sn-glycero-3-phosphocholine. Acyl-CoA + 1-Organyl-2-lyso-sn-glycero-3-phosphocholine <=> CoA + 1-Radyl-2-acyl-sn-glycero-3-phosphocholine (R03438, EC 2.3.1.23). Catalysed by lysophosphatidylcholine acyltransferase / lyso-PAF acetyltransferase: LPCAT.
- 1-Radyl-2-acyl-sn-glycero-3-phosphocholine => 1-Organyl-2-lyso-sn-glycero-3-phosphocholine. 1-Radyl-2-acyl-sn-glycero-3-phosphocholine + H2O <=> 1-Organyl-2-lyso-sn-glycero-3-phosphocholine + Carboxylate (R07387, EC 3.1.1.4). Catalysed by secretory phospholipase A2: 105669288, 105669710, 105669832, 105672262, GXIVsPLA2, Pla2, 136998440, 136998461, 136998495; phospholipase B1, membrane-associated: 105670414.
- 2-Acyl-1-alkyl-sn-glycero-3-phosphate => 1-Alkyl-2-acylglycerol. 2-Acyl-1-alkyl-sn-glycero-3-phosphate + H2O <=> 1-Alkyl-2-acylglycerol + Orthophosphate (R04162, EC 3.1.3.4). Catalysed by phospholipid phosphatase: wun (105671406), 105673721.
- 1-Alkyl-2-acylglycerol => 1-Alkyl-2-acylglycerophosphoethanolamine. CDP-ethanolamine + 1-Alkyl-2-acylglycerol <=> CMP + 1-Alkyl-2-acylglycerophosphoethanolamine (R06364, EC 2.7.8.1). Catalysed by ethanolaminephosphotransferase: 105667563; choline/ethanolamine phosphotransferase: bbc.
- 1-Alkyl-2-acylglycerophosphoethanolamine => O-1-Alk-1-enyl-2-acyl-sn-glycero-3-phosphoethanolamine. 1-Alkyl-2-acylglycerophosphoethanolamine + 2 Ferrocytochrome b5 + Oxygen + 2 H+ <=> O-1-Alk-1-enyl-2-acyl-sn-glycero-3-phosphoethanolamine + 2 Ferricytochrome b5 + 2 H2O (R04571, EC 1.14.19.77). Catalysed by plasmanylethanolamine desaturase: Kua (105674698).
- 1-Alkyl-2-acylglycerol => 1-Radyl-2-acyl-sn-glycero-3-phosphocholine. 1-Alkyl-2-acylglycerol + CDP-choline <=> 1-Radyl-2-acyl-sn-glycero-3-phosphocholine + CMP (R07389, EC 2.7.8.2). Catalysed by choline/ethanolamine phosphotransferase: bbc.
- 1-Alkyl-2-acylglycerol => Galactosyl-1-alkyl-2-acylglycerol. 1-Alkyl-2-acylglycerol + UDP-alpha-D-galactose <=> Galactosyl-1-alkyl-2-acylglycerol + UDP (R10804, EC 2.4.1.47). Catalysed by ceramide galactosyltransferase: Ugt50B3 (105673022).
- Acylglycerone phosphate => O-Alkylglycerone phosphate. Acylglycerone phosphate + Long-chain alcohol <=> O-Alkylglycerone phosphate + Long-chain acid anion (R04311, EC 2.5.1.26). Catalysed by alkyldihydroxyacetonephosphate synthase: Agps (105677256).

The pathway described above: Ether lipid metabolism - Linepithema humile (Argentine ant)
KEGG pathway lhu00565
Class: Metabolism > Lipid metabolism
